Pyruvate Decarboxylation to Acetyl-CoA (SMP0310298, PW315955)

Organism: Paenibacillus lactis 154
Category: Metabolite Pathway / Metabolic
Propagated by homology from SMP0002095

Description:
The multi-enzyme complex catalyze three reactions that constitute a cycle, which is an essential source of acetyl-CoA. Pyruvate dehydrogenase E1 and dihydrolipoyllysine-residue acetyltransferase catalyzes pyruvic acid to acetyl-CoA and CO2. Acetyl-CoA is required for the TCA cycle. Lipoamide dehydrogenase reduces NAD+ to NADH.

Reactions among these elements:
1. Pyruvic acid + a [pyruvate dehydrogenase E2 protein] N6-lipoyl-L-lysine + Hydrogen Ion => a [pyruvate dehydrogenase E2 protein] N6-S-acetyldihydrolipoyl-L-lysine + Carbon dioxide; enzyme: pyruvate dehydrogenase
2. NAD + Coenzyme A + Pyruvic acid => Acetyl-CoA + Carbon dioxide + NADH

Compounds and other labels in the diagram:
a [pyruvate dehydrogenase E2 protein] N6-dihydrolipoyl-L-lysine; a [pyruvate dehydrogenase E2 protein] N6-lipoyl-L-lysine; a [pyruvate dehydrogenase E2 protein] N6-S-acetyldihydrolipoyl-L-lysine; Acetyl-CoA; Carbon dioxide; Coenzyme A; Hydrogen Ion; NAD; NADH; Pyruvic acid